L-serine biosynthesis in Pseudomonas jinjuensis

Class: Amino-acid biosynthesis. Proteins placed by automatic annotation (unreviewed entries).

Sub-pathway: L-serine from 3-phospho-D-glycerate
Step 1 of 3: phosphoglycerate dehydrogenase (EC 1.1.1.95); 2-oxoglutarate reductase (EC 1.1.1.399). Genes: SAMN05216193_112151 (A0A1H0KEI9)
  (2R)-3-phosphoglycerate + NAD(+) = 3-phosphooxypyruvate + NADH + H(+) [RHEA:12641]
  (R)-2-hydroxyglutarate + NAD(+) = 2-oxoglutarate + NADH + H(+) [RHEA:49612]
Step 2 of 3: phosphoserine transaminase (EC 2.6.1.52). Genes: serC (SAMN05216193_10111, A0A1G9YF66)
  O-phospho-L-serine + 2-oxoglutarate = 3-phosphooxypyruvate + L-glutamate [RHEA:14329]
  4-(phosphooxy)-L-threonine + 2-oxoglutarate = (R)-3-hydroxy-2-oxo-4-phosphooxybutanoate + L-glutamate [RHEA:16573]
Step 3 of 3: phosphoserine phosphatase (EC 3.1.3.3). Genes: SAMN05216193_11758 (A0A1H0N347)
  O-phospho-L-serine + H2O = L-serine + phosphate [RHEA:21208]
  O-phospho-D-serine + H2O = D-serine + phosphate [RHEA:24873]
